7-cyano-7-deazaguanine biosynthesis in Microcystis panniformis FACHB-1757

Class: Purine metabolism. Proteins placed by automatic annotation (unreviewed entries).

Member: 6-carboxytetrahydropterin synthase (EC 4.1.2.50). Genes: VL20_3345 (A0A0K1S2H5)
  7,8-dihydroneopterin 3'-triphosphate + H2O = 6-carboxy-5,6,7,8-tetrahydropterin + triphosphate + acetaldehyde + 2 H(+) [RHEA:27966]
Member: 7-carboxy-7-deazaguanine synthase (EC 4.3.99.3). Genes: queE (VL20_4339, A0A0K1S5I7)
  6-carboxy-5,6,7,8-tetrahydropterin + H(+) = 7-carboxy-7-carbaguanine + NH4(+) [RHEA:27974]
Member: 7-cyano-7-deazaguanine synthase (EC 6.3.4.20). Genes: queC (VL20_4335, A0A0K1S541)
  7-carboxy-7-carbaguanine + NH4(+) + 2 ATP = 7-cyano-7-carbaguanine + 2 AMP + 2 diphosphate + 2 H(+) [RHEA:27982]
